TRIM8: predicted functional interactions
Reactome functional interaction network. Organism: Homo sapiens.

TRIM8 has a predicted functional interaction (classifier score) with RNF7 (0.89), SOCS1 (0.91), TRIM21 (0.91), TRIM25 (0.91), UBE2L6 (0.89).